Pathway: Citrate cycle (TCA cycle) - Fretibacter rubidus
KEGG pathway frb00020
Organism: Fretibacter rubidus (Prokaryotes > Bacteria > Alphaproteobacteria > Fretibacter)
The steps and any description are KEGG's general ones. This genome's genes are matched to them by orthology.
Only part of this genome's gene assignments is listed here.
Class: Metabolism > Carbohydrate metabolism

The citrate cycle (TCA cycle, Krebs cycle) is an important aerobic pathway for the final steps of the oxidation of carbohydrates and fatty acids. The cycle starts with acetyl-CoA, the activated form of acetate, derived from glycolysis and pyruvate oxidation for carbohydrates and from beta oxidation of fatty acids. The two-carbon acetyl group in acetyl-CoA is transferred to the four-carbon compound of oxaloacetate to form the six-carbon compound of citrate. In a series of reactions two carbons in citrate are oxidized to CO2 and the reaction pathway supplies NADH for use in the oxidative phosphorylation and other metabolic processes. The pathway also supplies important precursor metabolites including 2-oxoglutarate. At the end of the cycle the remaining four-carbon part is transformed back to oxaloacetate. According to the genome sequence data, many organisms seem to lack genes for the full cycle, but contain genes for specific segments.

## Citrate cycle, second carbon oxidation, 2-oxoglutarate => oxaloacetate (module M00011, complete in this genome)
1) 2-Oxoglutarate + Enzyme N6-(lipoyl)lysine => [Dihydrolipoyllysine-residue succinyltransferase] S-succinyldihydrolipoyllysine. Reaction R00621 then R03316 or R01700.
2) [Dihydrolipoyllysine-residue succinyltransferase] S-succinyldihydrolipoyllysine <=> Succinyl-CoA + Enzyme N6-(dihydrolipoyl)lysine. Succinyl-CoA + Enzyme N6-(dihydrolipoyl)lysine <=> CoA + [Dihydrolipoyllysine-residue succinyltransferase] S-succinyldihydrolipoyllysine (R02570, EC 2.3.1.61). Catalysed by 2-oxoglutarate dehydrogenase E2 component (dihydrolipoamide succinyltransferase): odhB (AB6B37_00180).
3) Enzyme N6-(dihydrolipoyl)lysine <=> Enzyme N6-(lipoyl)lysine. Enzyme N6-(dihydrolipoyl)lysine + NAD+ <=> Enzyme N6-(lipoyl)lysine + NADH + H+ (R07618, EC 1.8.1.4). Catalysed by dihydrolipoyl dehydrogenase: lpdA (AB6B37_00200), lpdA (AB6B37_04825).
4) Succinyl-CoA <=> Succinate. ATP + Succinate + CoA <=> ADP + Orthophosphate + Succinyl-CoA (R00405, EC 6.2.1.5). Catalysed by succinyl-CoA synthetase alpha subunit: sucD (AB6B37_00160); succinyl-CoA synthetase beta subunit: sucC (AB6B37_00155).
5) Succinate <=> Fumarate. Quinone + Succinate <=> Hydroquinone + Fumarate (R02164, EC 1.3.5.1). Catalysed by succinate dehydrogenase flavoprotein subunit: sdhA (AB6B37_01535); succinate dehydrogenase cytochrome b subunit: sdhC (AB6B37_01525).
6) Fumarate <=> (S)-Malate. (S)-Malate <=> Fumarate + H2O (R01082, EC 4.2.1.2). Catalysed by fumarate hydratase, class II: fumC (AB6B37_05630).
7) (S)-Malate <=> Oxaloacetate. (S)-Malate + NAD+ <=> Oxaloacetate + NADH + H+ (R00342, EC 1.1.1.37). Catalysed by malate dehydrogenase: mdh (AB6B37_00130).

## Citrate cycle, first carbon oxidation, oxaloacetate => 2-oxoglutarate (module M00010, complete in this genome)
1) Oxaloacetate + Acetyl-CoA <=> Citrate. Reaction R00351.
2) Citrate <=> Isocitrate. Citrate <=> cis-Aconitate + H2O (R01325, EC 4.2.1.3). Catalysed by aconitate hydratase A / 2-methylisocitrate dehydratase: acnA (AB6B37_15445). Then: Isocitrate <=> cis-Aconitate + H2O (R01900, EC 4.2.1.3). Catalysed by aconitate hydratase A / 2-methylisocitrate dehydratase: acnA. Alternatively: Citrate <=> Isocitrate (R01324, EC 4.2.1.3). Catalysed by aconitate hydratase A / 2-methylisocitrate dehydratase: acnA.
3) Isocitrate => 2-Oxoglutarate. Isocitrate + NADP+ <=> Oxalosuccinate + NADPH + H+ (R01899, EC 1.1.1.42). Catalysed by isocitrate dehydrogenase: AB6B37_05555. Then: Oxalosuccinate <=> 2-Oxoglutarate + CO2 (R00268, EC 1.1.1.42). Catalysed by isocitrate dehydrogenase: AB6B37_05555. Alternatively: Isocitrate + NADP+ <=> 2-Oxoglutarate + CO2 + NADPH + H+ (R00267, EC 1.1.1.42). Catalysed by isocitrate dehydrogenase: AB6B37_05555.

## Pyruvate oxidation, pyruvate => acetyl-CoA (module M00307, complete in this genome)
1) Pyruvate + Thiamin diphosphate => 2-(alpha-Hydroxyethyl)thiamine diphosphate. Pyruvate + Thiamin diphosphate <=> 2-(alpha-Hydroxyethyl)thiamine diphosphate + CO2 (R00014, EC 1.2.4.1). Catalysed by pyruvate dehydrogenase E1 component subunit alpha: pdhA (AB6B37_04790); pyruvate dehydrogenase E1 component subunit beta: AB6B37_04805.
2) 2-(alpha-Hydroxyethyl)thiamine diphosphate + Enzyme N6-(lipoyl)lysine <=> [Dihydrolipoyllysine-residue acetyltransferase] S-acetyldihydrolipoyllysine + Thiamin diphosphate (R03270, EC 1.2.4.1). Catalysed by pyruvate dehydrogenase E1 component subunit alpha: pdhA; pyruvate dehydrogenase E1 component subunit beta: AB6B37_04805.
3) [Dihydrolipoyllysine-residue acetyltransferase] S-acetyldihydrolipoyllysine <=> Acetyl-CoA + Enzyme N6-(dihydrolipoyl)lysine. Acetyl-CoA + Enzyme N6-(dihydrolipoyl)lysine <=> CoA + [Dihydrolipoyllysine-residue acetyltransferase] S-acetyldihydrolipoyllysine (R02569, EC 2.3.1.12). Catalysed by pyruvate dehydrogenase E2 component (dihydrolipoyllysine-residue acetyltransferase): AB6B37_04815.
- Alternative to steps 1-3: Pyruvate => Acetyl-CoA. Pyruvate + CoA + NAD+ <=> Acetyl-CoA + CO2 + NADH + H+ (R00209, EC 1.2.1.104). Catalysed by pyruvate dehydrogenase E1 component subunit alpha: pdhA; pyruvate dehydrogenase E1 component subunit beta: AB6B37_04805; dihydrolipoyl dehydrogenase: lpdA; pyruvate dehydrogenase E2 component (dihydrolipoyllysine-residue acetyltransferase): AB6B37_04815.
4) Enzyme N6-(dihydrolipoyl)lysine <=> Enzyme N6-(lipoyl)lysine. Reaction R07618 (lpdA), as in step 3 of module M00011.

## Modules complete in this genome
- Citrate cycle, first carbon oxidation, oxaloacetate => 2-oxoglutarate (M00010)
- Citrate cycle, second carbon oxidation, 2-oxoglutarate => oxaloacetate (M00011)
- Pyruvate oxidation, pyruvate => acetyl-CoA (M00307)
